One subsystem of EMBL GEMs Desulfonatronovibrio hydrogenovorans DSM 9292, a genome-scale metabolic model of Desulfonatronovibrio hydrogenovorans DSM 9292: 49 reactions and 54 genes.
The model file names no subsystems; reactions are grouped by the subsystem or pathway that their identifiers have in BiGG, VMH, KEGG or MetaCyc, so a group may be only a fragment of its pathway.

- H+ [extracellular space] + 2-Phosphoglycolate [extracellular space] <-> 2-Phosphoglycolate [cytosol] + H+ [cytosol]. 2 Phosphoglycolate transport inout via proton symport, no gene assigned.
- ATP [cytosol] + H2O [cytosol] + L-Alanine [extracellular space] -> ADP [cytosol] + L-Alanine [cytosol] + H+ [cytosol] + Phosphate [cytosol]. L-alanine transport via ABC system, encoded by WP_028573556.1 and WP_028573557.1 and WP_028575851.1 and WP_028575852.1 and WP_028575853.1.
- L-Aspartate [extracellular space] + H+ [extracellular space] <-> L-Aspartate [cytosol] + H+ [cytosol]. L aspartate reversible transport via proton symport, encoded by WP_028575261.1.
- ATP [cytosol] + Cadmium [cytosol] + H2O [cytosol] -> ADP [cytosol] + H+ [cytosol] + Phosphate [cytosol] + Cadmium [extracellular space]. Cadmium transport out via ABC system (EC 3.6.3.46), encoded by WP_028575650.1.
- ATP [cytosol] + H2O [cytosol] + Choline [extracellular space] -> ADP [cytosol] + Choline [cytosol] + H+ [cytosol] + Phosphate [cytosol]. Choline transport via ABC system, encoded by WP_028573564.1 and WP_028573565.1 and WP_028573566.1 and WP_028573567.1.
- ATP [cytosol] + H2O [cytosol] + Choline sulfate [extracellular space] -> ADP [cytosol] + H+ [cytosol] + Phosphate [cytosol] + Choline sulfate [cytosol]. Choline sulfate transport in via ABC system, encoded by WP_028573564.1 and WP_028573565.1 and WP_028573566.1 and WP_028573567.1.
- Citrate [extracellular space] + H+ [extracellular space] + Nickel [extracellular space] -> Citrate [cytosol] + H+ [cytosol] + Nickel [cytosol]. Citrate transport in via Ni complex, no gene assigned.
- ATP [cytosol] + Cu2+ [cytosol] + H2O [cytosol] -> ADP [cytosol] + H+ [cytosol] + Phosphate [cytosol] + Cu2+ [extracellular space]. Copper export via ATPase (EC 3.6.3.4), encoded by WP_051617304.1.
- D-Alanine [extracellular space] + H+ [extracellular space] <-> D-Alanine [cytosol] + H+ [cytosol]. D-alanine transport via proton symport, encoded by WP_028575569.1.
- H+ [extracellular space] + D-Serine [extracellular space] <-> H+ [cytosol] + D-Serine [cytosol]. D-serine transport via proton symport, encoded by WP_028575569.1.
- ATP [cytosol] + H2O [cytosol] + Fe2+ [extracellular space] -> ADP [cytosol] + Fe2+ [cytosol] + H+ [cytosol] + Phosphate [cytosol]. Iron (II) transport via ABC system, encoded by WP_035244805.1.
- ATP [cytosol] + H2O [cytosol] + 2 Citrate [extracellular space] + Fe3+ [extracellular space] -> ADP [cytosol] + 2 Citrate [cytosol] + Fe3+ [cytosol] + H+ [cytosol] + Phosphate [cytosol]. Iron  III  dicitrate transport via ABC system, encoded by WP_028574561.1 and WP_028574562.1 and WP_051617502.1.
- Phosphoenolpyruvate [cytosol] + D-Fructose [extracellular space] -> D-Fructose 1-phosphate [cytosol] + Pyruvate [cytosol]. D-fructose transport via PEP:Pyr PTS, encoded by WP_028574076.1.
- ATP [cytosol] + H2O [cytosol] + L-Glutamine [extracellular space] -> ADP [cytosol] + L-Glutamine [cytosol] + H+ [cytosol] + Phosphate [cytosol]. L-glutamine transport via ABC system (EC 3.6.3.21), encoded by WP_028574707.1 and WP_028574708.1 and WP_084301764.1.
- ATP [cytosol] + H2O [cytosol] + L-Glutamate [extracellular space] -> ADP [cytosol] + L-Glutamate [cytosol] + H+ [cytosol] + Phosphate [cytosol]. L-glutamate transport via ABC system (EC 3.6.3.21), encoded by WP_028573994.1 and WP_028574779.1.
- L-Glutamate [extracellular space] + H+ [extracellular space] <-> L-Glutamate [cytosol] + H+ [cytosol]. L glutamate transport via proton symport  reversible, encoded by WP_028575261.1.
- L-Glutamate [extracellular space] + Sodium [extracellular space] -> L-Glutamate [cytosol] + Sodium [cytosol]. Na+/glutamate symport, encoded by WP_028575261.1.
- ATP [cytosol] + H2O [cytosol] + Glycine betaine [extracellular space] -> ADP [cytosol] + Glycine betaine [cytosol] + H+ [cytosol] + Phosphate [cytosol]. Glycine betaine transport via ABC system, encoded by (WP_028573702.1 and WP_028573703.1 and WP_028573704.1) or (WP_028573564.1 and WP_028573565.1 and WP_028573566.1 and WP_028573567.1).
- Glycine betaine [extracellular space] + H+ [extracellular space] <-> Glycine betaine [cytosol] + H+ [cytosol]. Glycine betaine transport via proton symport, reversible, encoded by WP_028574274.1.
- H+ [extracellular space] + Hexadecanoate (n-C16:0) [extracellular space] -> H+ [cytosol] + Hexadecanoate (n-C16:0) [cytosol]. Hexadecanoate transport via proton symport, encoded by WP_028575221.1.
- H+ [periplasm] + Hexadecanoate (n-C16:0) [periplasm] -> H+ [cytosol] + Hexadecanoate (n-C16:0) [cytosol]. Hexadecanoate transport via proton symport, encoded by WP_028575221.1.
- H+ [extracellular space] + 4-Hydroxyphenylacetate [extracellular space] <-> H+ [cytosol] + 4-Hydroxyphenylacetate [cytosol]. Ydroxyphenylacetate transport in via proton symporter, no gene assigned.
- Indole 3 acetaldehyde [cytosol] <-> Indole 3 acetaldehyde [extracellular space]. Indoleacetaldehyde transport  extracellular, no gene assigned.
- ATP [cytosol] + H2O [cytosol] + L-Isoleucine [extracellular space] -> ADP [cytosol] + H+ [cytosol] + L-Isoleucine [cytosol] + Phosphate [cytosol]. L-isoleucine transport via ABC system, encoded by WP_028573556.1 and WP_028573557.1 and WP_028575851.1 and WP_028575852.1 and WP_028575853.1.
- H+ [extracellular space] + Myo-Inositol [extracellular space] <-> H+ [cytosol] + Myo-Inositol [cytosol]. Inositol transport in via proton symport, no gene assigned.
- ATP [cytosol] + H2O [cytosol] + L-Leucine [extracellular space] -> ADP [cytosol] + H+ [cytosol] + L-Leucine [cytosol] + Phosphate [cytosol]. L-leucine transport via ABC system, encoded by WP_028573556.1 and WP_028573557.1 and WP_028575851.1 and WP_028575852.1 and WP_028575853.1.
- L-Lysine [cytosol] + H+ [extracellular space] -> H+ [cytosol] + L-Lysine [extracellular space]. L lysine transport out via proton antiport reversible, encoded by WP_028574695.1.
- ATP [cytosol] + H2O [cytosol] + Maltose [extracellular space] -> ADP [cytosol] + H+ [cytosol] + Maltose [cytosol] + Phosphate [cytosol]. Maltose transport via ABC system (EC 3.6.3.19), no gene assigned.
- Phosphoenolpyruvate [cytosol] + D-Mannose [extracellular space] -> D-Mannose 6-phosphate [cytosol] + Pyruvate [cytosol]. D-mannose transport via PEP:Pyr PTS, encoded by WP_028573825.1 and WP_028574076.1 and WP_051617049.1.
- Magnesium [extracellular space] -> Magnesium [cytosol]. Magnesium transport in/out via permease (no H+), encoded by WP_028574416.1 or WP_028574569.1 or WP_028575502.1 or WP_051617149.1.
- ATP [cytosol] + H2O [cytosol] + Molybdate [extracellular space] -> ADP [cytosol] + H+ [cytosol] + Molybdate [cytosol] + Phosphate [cytosol]. Molybdate transport via ABC system (EC 3.6.3.29), encoded by WP_084301857.1.
- H+ [periplasm] + Ammonium [periplasm] -> H+ [cytosol] + Ammonium [cytosol]. Ammonia ireversible transport (periplasm), encoded by WP_028573631.1.
- H+ [periplasm] + Undecaprenyl diphosphate galactose-rhamnose-mannose-abequose-acetyl [cytosol] -> H+ [cytosol] + Undecaprenyl diphosphate galactose-rhamnose-mannose-abequose-acetyl [periplasm]. O-antigen unit (O5) translocase, no gene assigned.
- Undecaprenyl diphosphate galactose-rhamnose-mannose-abequose-acetyl [periplasm] -> Undecaprenyl diphosphate galactose-rhamnose-mannose-abequose-acetyl [extracellular space]. O-antigen unit (O5) translocase, no gene assigned.
- H+ [extracellular space] + Octadecanoate (n-C18:0) [extracellular space] -> H+ [cytosol] + Octadecanoate (n-C18:0) [cytosol]. Octadecanoate transport via proton symport, encoded by WP_028575221.1.
- H+ [extracellular space] + Phenylacetic acid [extracellular space] <-> H+ [cytosol] + Phenylacetic acid [cytosol]. PACt2r, no gene assigned.
- ATP [cytosol] + H2O [cytosol] + Phosphate [extracellular space] -> ADP [cytosol] + H+ [cytosol] + 2 Phosphate [cytosol]. Phosphate transport via ABC system (EC 3.6.3.27), encoded by WP_051617166.1 or (WP_028575492.1 and WP_028575493.1 and WP_051617166.1 and WP_051617356.1).
- 3 Sodium [extracellular space] + Phosphate [extracellular space] -> 3 Sodium [cytosol] + Phosphate [cytosol]. Phosphate transport in/out via three Na+ symporter, encoded by WP_051617175.1.
- ATP [cytosol] + H2O [cytosol] + L-Proline [extracellular space] -> ADP [cytosol] + H+ [cytosol] + Phosphate [cytosol] + L-Proline [cytosol]. L-proline transport via ABC system, encoded by (WP_028573702.1 and WP_028573703.1 and WP_028573704.1) or (WP_028573564.1 and WP_028573565.1 and WP_028573566.1 and WP_028573567.1).
- ATP [cytosol] + H2O [cytosol] + Putrescine [extracellular space] -> ADP [cytosol] + H+ [cytosol] + Phosphate [cytosol] + Putrescine [cytosol]. Putrescine transport via ABC system (EC 3.6.3.31), encoded by WP_028574882.1 and WP_028575482.1 and WP_035244155.1 and WP_051617239.1.
- 3 H+ [cytosol] + NAD+ [cytosol] + Ferredoxin (reduced form 4:2) [cytosol] -> NADH [cytosol] + 2 H+ [extracellular space] + Ferredoxin (oxidized form 4:2) [cytosol]. Ferredoxin:NAD oxidoreductase ( 2 protons traslocation), encoded by WP_028574128.1 and WP_028574130.1 and WP_028574132.1 and WP_028574133.1 and WP_051617097.1 and WP_084301653.1.
- Sulfur [extracellular space] <-> Sulfur [cytosol]. Sulfur diffusion, spontaneous (no gene).
- H+ [extracellular space] + Thymine [extracellular space] <-> H+ [cytosol] + Thymine [cytosol]. Thymine transport inout via proton symport, no gene assigned.
- H+ [extracellular space] + Tetradecanoate (n-C14:0) [extracellular space] -> H+ [cytosol] + Tetradecanoate (n-C14:0) [cytosol]. Tetradecanoate transport via proton symport, encoded by WP_028575221.1.
- H+ [periplasm] + Tetradecanoate (n-C14:0) [periplasm] -> H+ [cytosol] + Tetradecanoate (n-C14:0) [cytosol]. Tetradecanoate transport via proton symport, no gene assigned.
- H+ [extracellular space] + Uracil [extracellular space] -> H+ [cytosol] + Uracil [cytosol]. Uracil transport in via proton symport, encoded by WP_028574980.1.
- ATP [cytosol] + H2O [cytosol] + L-Valine [extracellular space] -> ADP [cytosol] + H+ [cytosol] + Phosphate [cytosol] + L-Valine [cytosol]. L-valine transport via ABC system, encoded by WP_028573556.1 and WP_028573557.1 and WP_028575851.1 and WP_028575852.1 and WP_028575853.1.
- Formate [extracellular space] + H+ [extracellular space] -> Formate [cytosol] + H+ [cytosol]. Formate transport in via proton symport, encoded by WP_051617171.1.
- Formate [cytosol] -> Formate [extracellular space]. Formate transport via diffusion, encoded by WP_051617171.1.

Genes: WP_028573556.1, WP_028573557.1, WP_028575851.1, WP_028575852.1, WP_028575853.1, WP_028575261.1, WP_028575650.1, WP_028573564.1, WP_028573565.1, WP_028573566.1, WP_028573567.1, WP_051617304.1, WP_028575569.1, WP_035244805.1, WP_028574561.1, WP_028574562.1, WP_051617502.1, WP_051617171.1, WP_028574076.1, WP_028574707.1, WP_028574708.1, WP_084301764.1, WP_028573994.1, WP_028574779.1, WP_028573702.1, WP_028573703.1, WP_028573704.1, WP_028574274.1, WP_028575221.1, WP_028574695.1, WP_028573825.1, WP_051617049.1, WP_028574416.1, WP_028574569.1, WP_028575502.1, WP_051617149.1, WP_084301857.1, WP_028573631.1, WP_051617166.1, WP_028575492.1, WP_028575493.1, WP_051617356.1, WP_051617175.1, WP_028574882.1, WP_028575482.1, WP_035244155.1, WP_051617239.1, WP_028574128.1, WP_028574130.1, WP_028574132.1, WP_028574133.1, WP_051617097.1, WP_084301653.1, WP_028574980.1

Subsystem: Transport